Organism: Microbulbifer agarilyticus. Proteins placed by automatic annotation (unreviewed entries).

Member: thymidylate synthase (EC 2.1.1.45). Genes: thyA (Mag101_02465, A0A1Q2M1Q7)
  dUMP + (6R)-5,10-methylene-5,6,7,8-tetrahydrofolate = 7,8-dihydrofolate + dTMP [RHEA:12104]

Pathway: dTTP biosynthesis (pyrimidine metabolism) in Microbulbifer agarilyticus.
